Asparagine degradation I

Organism: Populus trichocarpa
Source: Plant Reactome R-PTI-1119393; GO: obsolete L-asparagine catabolic process via L-aspartate (GO:0033345)

Inferred computationally, by protein orthology, from the curated rice pathway; names of forms and residue numbers follow that pathway's proteins.

Parent pathway: Amino acid catabolism

Steps in order:

Step 1. Asparaginase
Inputs: H2O + L-Asn
Outputs: L-Asp + NH3
Location: cytosol
Enzyme or catalyst: asparaginase, asparaginase activity (EC 3.5.1.1)
Where:
  L-Asn = L-asparagine zwitterion
  L-Asp = L-aspartate(1-)
  asparaginase = any of LOC7496949, LOC7455690, LOC18103728, Homologues of asparaginase (LOC_Os04g55710)
  Homologues of asparaginase (LOC_Os04g55710) = any of LOC7496928, LOC7462862
Next: step 2
Leads on, in another pathway, to: Aspartate aminotransferase (in Aspartate biosynthesis I); Conversion of L-Glu to L-Asp (in Asparagine biosynthesis)

Step 2. Aspartate aminotransferase
Inputs: L-Asp + 2OG
Outputs: L-Glu + OA
Location: cytosol
Where:
  2OG = 2-oxoglutarate(2-)
  L-Glu = L-glutamate(1-)
  OA = oxaloacetate(2-)

Participating genes (5): LOC18103728, LOC7455690, LOC7462862, LOC7496928, LOC7496949